Organism: Ichthyobacterium seriolicida. Proteins placed by automatic annotation (unreviewed entries).

Sub-pathway: sn-glycerol 3-phosphate from glycerol
Step 1 of 1: glycerol kinase (EC 2.7.1.30). Genes: glpK (JBKA6_0901, A0A1J1DYD9)
  glycerol + ATP = sn-glycerol 3-phosphate + ADP + H(+) [RHEA:21644]

Pathway: glycerol degradation via glycerol kinase pathway (polyol metabolism) in Ichthyobacterium seriolicida.
